Organism: Corynebacterium pyruviciproducens ATCC BAA-1742. Proteins placed by automatic annotation (unreviewed entries).

Sub-pathway: L-serine from 3-phospho-D-glycerate
Step 1 of 3: phosphoglycerate dehydrogenase (EC 1.1.1.95); 2-oxoglutarate reductase (EC 1.1.1.399). Genes: HMPREF1219_00402 (S2Z8G3)
  (2R)-3-phosphoglycerate + NAD(+) = 3-phosphooxypyruvate + NADH + H(+) [RHEA:12641]
  (R)-2-hydroxyglutarate + NAD(+) = 2-oxoglutarate + NADH + H(+) [RHEA:49612]
Step 2 of 3: phosphoserine transaminase (EC 2.6.1.52). Genes: serC (HMPREF1219_00023, S2ZM76)
  O-phospho-L-serine + 2-oxoglutarate = 3-phosphooxypyruvate + L-glutamate [RHEA:14329]
  4-(phosphooxy)-L-threonine + 2-oxoglutarate = (R)-3-hydroxy-2-oxo-4-phosphooxybutanoate + L-glutamate [RHEA:16573]
Step 3 of 3: phosphoserine phosphatase (EC 3.1.3.3). Genes: HMPREF1219_01276 (S2ZZ77)
  O-phospho-D-serine + H2O = D-serine + phosphate [RHEA:24873]
  O-phospho-L-serine + H2O = L-serine + phosphate [RHEA:21208]

Pathway: L-serine biosynthesis (amino-acid biosynthesis) in Corynebacterium pyruviciproducens ATCC BAA-1742.
